RNA processing > pre-mRNA splicing > U2-type-intron-specific major spliceosome > U1 small nuclear ribonucleoprotein particle (snRNP) > accessory protein activities > pre-mRNA-processing protein (PRP39)
Ceratophyllum demersum, MapMan bin assignment (PLAZA 5.0)

Identifier: 16.2.1.1.5.3
Parent bin: RNA processing > pre-mRNA splicing > U2-type-intron-specific major spliceosome > U1 small nuclear ribonucleoprotein particle (snRNP) > accessory protein activities

Genes assigned to this bin (4):
- CDE05G3533
- CDE05G0265
- CDE02G0895
- CDE11G0963
